One subsystem of AGORA2 Roseburia inulinivorans ERR1022293, a genome-scale metabolic model of Roseburia inulinivorans ERR1022293, version 2.01: 17 reactions and 30 genes.

1. Hexosaminidase, EC 3.2.1.52
   N,N-diacetylchitobiose + H2O <-> 2 N-acetyl-D-glucosamine  (cytosol)
   Genes: ERR1022293.contigs.RAST.CDS.562

2. CDPglucose 4,6-hydro-lyase, EC 4.2.1.45
   CDPglucose -> CDP-4-dehydro-6-deoxy-D-glucose + H2O  (cytosol)
   Genes: ERR1022293.contigs.RAST.CDS.2767

3. UDP-N-Acetylglucosamine Diphosphorylase, EC 2.7.7.23
   N-Acetyl-D-glucosamine 1-phosphate + H+ + UTP -> Diphosphate + UDP-N-acetyl-alpha-D-glucosamine(2-)  (cytosol)
   Genes: (ERR1022293.contigs.RAST.CDS.882 and (ERR1022293.contigs.RAST.CDS.882 or ERR1022293.contigs.RAST.CDS.3221)) or ERR1022293.contigs.RAST.CDS.2637

4. UDP-N-acetylglucosamine 2-epimerase, EC 5.1.3.14
   UDP-N-acetyl-alpha-D-glucosamine(2-) <-> UDP-N-acetyl-D-mannosamine  (cytosol)
   Genes: ERR1022293.contigs.RAST.CDS.2976

5. beta-1,4-N-acetylmannosaminyltransferase, EC 2.4.1.187
   UDP-N-acetyl-D-mannosamine + Undecaprenyl diphospho N-acetyl-glucosamine <-> N-Acetyl-beta-D-mannosaminyl-1,4-N-acetyl-D- glucosaminyldiphosphoundecaprenol + H+ + UDP  (cytosol)
   Genes: ERR1022293.contigs.RAST.CDS.1545 or ERR1022293.contigs.RAST.CDS.2775

6. UDP-N-acetyl-D-glucosamine 2-epimerase (Hydrolysis), EC 3.2.1.183, 5.1.3.14, 5.1.3.7
   H2O + UDP-N-acetyl-alpha-D-glucosamine(2-) <-> N-acetyl-D-mannosamine + H+ + UDP  (cytosol)
   Genes: ERR1022293.contigs.RAST.CDS.2976

7. N-acetylneuraminate synthase, EC 2.5.1.56, 4.1.3.19
   N-acetyl-D-mannosamine + H2O + Phosphoenolpyruvate -> N-acetylneuraminate + phosphate  (cytosol)
   Genes: ERR1022293.contigs.RAST.CDS.2971

8. N-Acetylneuraminate lyase, EC 4.1.3.3
   N-acetylneuraminate -> N-acetyl-D-mannosamine + Pyruvate  (cytosol)
   Genes: ERR1022293.contigs.RAST.CDS.2922

9. N-Acetyl-D-Mannosamine Kinase, EC 2.7.1.60
   N-acetyl-D-mannosamine + ATP -> N-acetyl-D-mannosamine 6-phosphate(2-) + ADP + H+  (cytosol)
   Genes: ERR1022293.contigs.RAST.CDS.2925

10. N-acetylmannosamine 6-phosphate epimerase, EC 5.1.3.9
   N-acetyl-D-mannosamine 6-phosphate(2-) <-> N-acetyl-D-glucosamine 6-phosphate(2-)  (cytosol)
   Genes: ERR1022293.contigs.RAST.CDS.2924

11. N-Acetylglucosamine-6-Phosphate Deacetylase, EC 3.5.1.25
   N-acetyl-D-glucosamine 6-phosphate(2-) + H2O -> Acetate + D-Glucosamine 6-phosphate  (cytosol)
   Genes: ERR1022293.contigs.RAST.CDS.1843 or ERR1022293.contigs.RAST.CDS.309 or ERR1022293.contigs.RAST.CDS.2081 or ERR1022293.contigs.RAST.CDS.1862

12. Glucosamine-6-Phosphate Deaminase, EC 3.5.99.6
   D-Glucosamine 6-phosphate + H2O -> D-Fructose 6-phosphate + Ammonium  (cytosol)
   Genes: (ERR1022293.contigs.RAST.CDS.3122 or ERR1022293.contigs.RAST.CDS.2916) or ERR1022293.contigs.RAST.CDS.305

13. Glutamine-Fructose-6-Phosphate Transaminase, EC 2.6.1.16
   D-Fructose 6-phosphate + L-glutamine -> D-Glucosamine 6-phosphate + L-glutamate  (cytosol)
   Genes: ERR1022293.contigs.RAST.CDS.3011

14. CMP Sialic Acid Synthase, EC 2.7.7.43
   N-acetylneuraminate + CTP -> CMP-N-acetyl-beta-neuraminate(2-) + Diphosphate  (cytosol)
   Genes: ERR1022293.contigs.RAST.CDS.2977 or ERR1022293.contigs.RAST.CDS.578

15. UDP-N-Acetylglucosamine 4-Epimerase, EC 5.1.3.7
   UDP-N-acetyl-alpha-D-glucosamine(2-) <-> UDP-N-acetyl-D-galactosamine(2-)  (cytosol)
   Genes: ERR1022293.contigs.RAST.CDS.3333 or ERR1022293.contigs.RAST.CDS.2814 or ERR1022293.contigs.RAST.CDS.2841 or ERR1022293.contigs.RAST.CDS.2979

16. UDP-N-acetylglucosamine 1-carboxyvinyltransferase (EC 2.5.1.7)
   Phosphoenolpyruvate + UDP-N-acetyl-alpha-D-glucosamine(2-) <-> phosphate + UDP-N-acetyl-3-O-(1-carboxyvinyl)-D-glucosamine  (cytosol)
   Genes: ERR1022293.contigs.RAST.CDS.876

17. UDPgalactopyranose mutase, EC 5.4.99.9
   UDP-D-galactose(2-) -> UDP-D-galacto-1,4-furanose  (cytosol)
   Genes: ERR1022293.contigs.RAST.CDS.1104 or ERR1022293.contigs.RAST.CDS.1614 or ERR1022293.contigs.RAST.CDS.95

Genes: ERR1022293.contigs.RAST.CDS.2971, ERR1022293.contigs.RAST.CDS.2922, ERR1022293.contigs.RAST.CDS.1843, ERR1022293.contigs.RAST.CDS.309, ERR1022293.contigs.RAST.CDS.2081, ERR1022293.contigs.RAST.CDS.1862, ERR1022293.contigs.RAST.CDS.562, ERR1022293.contigs.RAST.CDS.2924, ERR1022293.contigs.RAST.CDS.2925, ERR1022293.contigs.RAST.CDS.2767, ERR1022293.contigs.RAST.CDS.2977, ERR1022293.contigs.RAST.CDS.578, ERR1022293.contigs.RAST.CDS.3122, ERR1022293.contigs.RAST.CDS.2916, ERR1022293.contigs.RAST.CDS.305, ERR1022293.contigs.RAST.CDS.3011, ERR1022293.contigs.RAST.CDS.1545, ERR1022293.contigs.RAST.CDS.2775, ERR1022293.contigs.RAST.CDS.2976, ERR1022293.contigs.RAST.CDS.3333, ERR1022293.contigs.RAST.CDS.2814, ERR1022293.contigs.RAST.CDS.2841, ERR1022293.contigs.RAST.CDS.2979, ERR1022293.contigs.RAST.CDS.876, ERR1022293.contigs.RAST.CDS.882, ERR1022293.contigs.RAST.CDS.3221, ERR1022293.contigs.RAST.CDS.2637, ERR1022293.contigs.RAST.CDS.1104, ERR1022293.contigs.RAST.CDS.1614, ERR1022293.contigs.RAST.CDS.95

Subsystem: Aminosugar metabolism